Organism: Actinorugispora endophytica. Proteins placed by automatic annotation (unreviewed entries).

Other members. Genes: EV190_1307 (A0A4R6UFS3)

Pathway: protein glycosylation (protein modification) in Actinorugispora endophytica.
